caffeoylglucarate biosynthesis

Organism: Solanum melongena
Source: EggplantCyc enzyme list, placed on PMN pathways by enzyme name (computationally predicted pathway/genome database)

Identifier: PWY-6673
Pathway class: Phenylpropanoid Derivative Biosynthesis
Linked pathways: trans-caffeate -> phenylpropanoid biosynthesis, initial reactions
Evidence in the reference record: computational

Summary (from the reference record of this pathway):
In Solanum lycopersicum cotyledons, the major intermediates of phenylpropanoid metabolism are chlorogenic acid and 2-O-caffeoylglucarate. In quantitative analysis these two compounds appear to be in a precursor-product relation. Protein extracts of tomato cotyledons were able to catalyze the formation of caffeoylglucaric acid when chlorogenic acid was supplied as the acyl donor [PMID 16665274]. Glucaric acid is the oxidation product of glucose and 2-O-caffeoylglucarate is the acylated product. The biosynthesis of the hydrocinnamic acid esters has for long been thought be similar to the caffeic acid ester, the chlorogenic acid. Alternate routes of enzymic synthesis are being pursued such as the possibility of chlorogenic acid acting as an acyl donor molecule for caffeoyltransferases [PMID 16667263]. Leaves of Solanum lycopersicum plants accumulate caffeate esters with quinate, glucarate and galactarate. These esters are formed by the action of three enzymes; caffeate CoA ligase, caffeoyl-CoA quinate caffeoyltransferase and chlorogenate-glucarate caffeoyltransferase as shown in the above pathway [PMID 20880851].

Reactions in order:
1. trans-caffeate + coenzyme A + ATP => (E)-caffeoyl-CoA + AMP + diphosphate (EC 6.2.1.12; RXN-1126)
   no enzyme is linked to this step in the database
2. (E)-caffeoyl-CoA + L-quinate <=> chlorogenate + coenzyme A (EC 2.3.1; RXN-2622)
   enzyme: hydroxycinnamoyl CoA quinate transferase, encoded by SME2.5_00673.1_G00011.1
3. D-glucarate + chlorogenate => 2-O-caffeoylglucarate + L-quinate (EC 2.3.1.98; 2.3.1.98-RXN)
   enzyme: chlorogenic acid:glucaric acid O-caffeoyltransferase, encoded by SME2.5_12341.1_G00001.1, SME2.5_12802.1_G00001.1, SME2.5_02516.1_G00001.1, SME2.5_22990.1_G00001.1, SME2.5_07908.1_G00002.1, SME2.5_01701.1_G00004.1

Genes (7): SME2.5_00673.1_G00011.1, SME2.5_12341.1_G00001.1, SME2.5_12802.1_G00001.1, SME2.5_02516.1_G00001.1, SME2.5_22990.1_G00001.1, SME2.5_07908.1_G00002.1, SME2.5_01701.1_G00004.1
